Organism: Rattus norvegicus (translated from human by orthology)
Evidence: text mining, prediction, high-throughput screens or automatic expansion of pathway diagrams; not curated as such by hand

Text-mined or predicted regulation:
Klrk1 acts on [this gene product] [Sparser; PMID 22786724, 32774149]
A6JJR8 acts on [this gene product] [NetworKIN; PMID 17570479]
Cd244 acts on [this gene product] [Sparser; PMID 22786724]
Cd244l1 acts on [this gene product] [Sparser; PMID 22786724]
Cdk1 (Cyclin-dependent kinase 1) acts on [this gene product] [NetworKIN; PMID 17570479]
Igf1r (Insulin-like growth factor 1 receptor) acts on [this gene product] [NetworKIN; PMID 17570479]
Rps6ka3 acts on [this gene product] [NetworKIN; PMID 17570479]
Tyrobp (TYRO protein tyrosine kinase-binding protein) acts on [this gene product] [Sparser; PMID 28736554]
Transcription factors without a cited paper, each regulates transcription of [this gene product]: A0A8I5ZMQ8 [HOCOMOCO, JASPAR, PAZAR, DoRothEA confidence C]; A0A8I5ZY95, A6HIJ2, A6K0R2, Hmbox1, Maf, Nfkb1, Nr4a1, Stat5b [ReMap, DoRothEA confidence D]; A6KC47, Egr1, Fos, Mitf, Prdm14, Tal1, Tfap2c [PAZAR, DoRothEA confidence D]; Ets1, Gata3 [ARACNe-GTEx, PAZAR, DoRothEA confidence D]; Foxa1 [JASPAR, PAZAR, DoRothEA confidence C]; Spi1 [ARACNe-GTEx, HOCOMOCO, JASPAR, PAZAR, ReMap, DoRothEA confidence A]

Target: Lcp2
Identifier: A0A8J8YIH6